A KEGG organism pathway
Organism: Moritella viscosa (Prokaryotes > Bacteria > other Gammaproteobacteria > Moritella)
Genes are placed on KEGG's reference pathway by orthology. The organism may not use every step.

## Reaction sequence 1
(1) UDP-N-acetyl-alpha-D-glucosamine => UDP-3-O-(3-hydroxytetradecanoyl)-N-acetylglucosamine. (3R)-3-Hydroxytetradecanoyl-[acyl-carrier protein] + UDP-N-acetyl-alpha-D-glucosamine <=> Acyl-carrier protein + UDP-3-O-(3-hydroxytetradecanoyl)-N-acetylglucosamine (R04567, EC 2.3.1.129). Catalysed by UDP-N-acetylglucosamine acyltransferase: lpxA (MVIS_3839).
(2) UDP-3-O-(3-hydroxytetradecanoyl)-N-acetylglucosamine => UDP-3-O-(3-hydroxytetradecanoyl)-D-glucosamine. UDP-3-O-(3-hydroxytetradecanoyl)-N-acetylglucosamine + H2O <=> UDP-3-O-(3-hydroxytetradecanoyl)-D-glucosamine + Acetate (R04587, EC 3.5.1.108). Catalysed by UDP-3-O-[3-hydroxymyristoyl] N-acetylglucosamine deacetylase: lpxC (MVIS_4179).
(3) UDP-3-O-(3-hydroxytetradecanoyl)-D-glucosamine => UDP-2,3-bis(3-hydroxytetradecanoyl)glucosamine. UDP-3-O-(3-hydroxytetradecanoyl)-D-glucosamine + (3R)-3-Hydroxytetradecanoyl-[acyl-carrier protein] <=> UDP-2,3-bis(3-hydroxytetradecanoyl)glucosamine + Acyl-carrier protein (R04550, EC 2.3.1.191). Catalysed by UDP-3-O-[3-hydroxymyristoyl] glucosamine N-acyltransferase: lpxD (MVIS_3841).
(4) UDP-2,3-bis(3-hydroxytetradecanoyl)glucosamine => Lipid X. UDP-2,3-bis(3-hydroxytetradecanoyl)glucosamine + H2O <=> UMP + Lipid X (R04549, EC 3.6.1.54). Catalysed by UDP-2,3-diacylglucosamine hydrolase: lpxH (MVIS_3041).
(5) UDP-2,3-bis(3-hydroxytetradecanoyl)glucosamine + Lipid X => Lipid A disaccharide. UDP-2,3-bis(3-hydroxytetradecanoyl)glucosamine + Lipid X <=> UDP + Lipid A disaccharide (R04606, EC 2.4.1.182). Catalysed by lipid-A-disaccharide synthase: lpxB (MVIS_3838).
(6) Lipid A disaccharide => 2,3,2'3'-Tetrakis(3-hydroxytetradecanoyl)-D-glucosaminyl-1,6-beta-D-glucosamine 1,4'-bisphosphate. ATP + Lipid A disaccharide <=> ADP + 2,3,2'3'-Tetrakis(3-hydroxytetradecanoyl)-D-glucosaminyl-1,6-beta-D-glucosamine 1,4'-bisphosphate (R04657, EC 2.7.1.130). Catalysed by tetraacyldisaccharide 4'-kinase: lpxK (MVIS_1934).
(7) 2,3,2'3'-Tetrakis(3-hydroxytetradecanoyl)-D-glucosaminyl-1,6-beta-D-glucosamine 1,4'-bisphosphate => 3-Deoxy-D-manno-octulosonyl-lipid IV(A). 2,3,2'3'-Tetrakis(3-hydroxytetradecanoyl)-D-glucosaminyl-1,6-beta-D-glucosamine 1,4'-bisphosphate + CMP-3-deoxy-D-manno-octulosonate <=> 3-Deoxy-D-manno-octulosonyl-lipid IV(A) + CMP (R04658, EC 2.4.99.12). Catalysed by 3-deoxy-D-manno-octulosonic-acid transferase: kdtA (MVIS_0151).
(8) 3-Deoxy-D-manno-octulosonyl-lipid IV(A) => KDO2-lipid IVA. 3-Deoxy-D-manno-octulosonyl-lipid IV(A) + CMP-3-deoxy-D-manno-octulosonate <=> KDO2-lipid IVA + CMP (R05074, EC 2.4.99.13). Catalysed by 3-deoxy-D-manno-octulosonic-acid transferase: kdtA.
(9) KDO2-lipid IVA => Lauroyl-KDO2-lipid IV(A). Dodecanoyl-[acyl-carrier protein] + KDO2-lipid IVA <=> Lauroyl-KDO2-lipid IV(A) + Acyl-carrier protein (R05146, EC 2.3.1.241). Catalysed by Kdo2-lipid IVA lauroyltransferase/acyltransferase: htrB (MVIS_4082).
(10) Lauroyl-KDO2-lipid IV(A) => KDO2-lipid A. Tetradecanoyl-[acp] + Lauroyl-KDO2-lipid IV(A) <=> KDO2-lipid A + Acyl-carrier protein (R05075, EC 2.3.1.243). Catalysed by lauroyl-Kdo2-lipid IVA myristoyltransferase: MVIS_2077.

## Further reactions
* 1-Dephospho-KDO2-lipid A => 1-PEtN-KDO2-lipid A. Phosphatidylethanolamine + 1-Dephospho-KDO2-lipid A <=> Diacylglycerol + 1-PEtN-KDO2-lipid A (R12202, EC 2.7.8.43). Catalysed by lipid A ethanolaminephosphotransferase: MVIS_3966.
* 4'-Dephosphorylated 1-PEtN-KDO-lipid A => H. pylori KDO-lipid A. 4'-Dephosphorylated 1-PEtN-KDO-lipid A + H2O <=> H. pylori KDO-lipid A + (R)-3-(Tetradecanoyloxy)hexadecanoic acid (R12204, EC 3.1.1.-). Catalysed by lipid A 3-O-deacylase: MVIS_2549.
* 3-Deoxy-D-manno-octulosonyl-lipid IV(A) => 4-O-Phospho-alpha-Kdo-(2->6)-lipid IVA. 3-Deoxy-D-manno-octulosonyl-lipid IV(A) + ATP <=> 4-O-Phospho-alpha-Kdo-(2->6)-lipid IVA + ADP (R09767, EC 2.7.1.166). Catalysed by 3-deoxy-D-manno-octulosonic acid kinase: wavC (MVIS_0149).
* (9Z)-Hexadec-9-enoyl-KDO2-lipid IV(A) => Palmitoleoyl-myristoyl-KDO2-lipid A. Tetradecanoyl-[acp] + (9Z)-Hexadec-9-enoyl-KDO2-lipid IV(A) <=> Palmitoleoyl-myristoyl-KDO2-lipid A + Acyl-carrier protein (R12197, EC 2.3.1.243). Catalysed by lauroyl-Kdo2-lipid IVA myristoyltransferase: MVIS_2077.
* KDO2-lipid A => KDO2-lipid A 1-(2-aminoethyl diphosphate). Phosphatidylethanolamine + KDO2-lipid A <=> Diacylglycerol + KDO2-lipid A 1-(2-aminoethyl diphosphate) (R11555, EC 2.7.8.43). Catalysed by lipid A ethanolaminephosphotransferase: MVIS_3966.
* KDO2-lipid A 1-(2-aminoethyl diphosphate) => KDO2-lipid A 1,4'-bis(2-aminoethyl diphosphate). Phosphatidylethanolamine + KDO2-lipid A 1-(2-aminoethyl diphosphate) <=> Diacylglycerol + KDO2-lipid A 1,4'-bis(2-aminoethyl diphosphate) (R11557, EC 2.7.8.43). Catalysed by lipid A ethanolaminephosphotransferase: MVIS_3966.
* KDO2-lipid A => 3'-O-Deacylated KDO2-lipid A. KDO2-lipid A + H2O <=> 3'-O-Deacylated KDO2-lipid A + (R)-3-(Tetradecanoyloxy)tetradecanoic acid (R12196, EC 3.1.1.-). Catalysed by lipid A 3-O-deacylase: MVIS_2549.
* Octadecanoyl-[acyl-carrier protein] + H. pylori KDO2-lipid IVA <=> Stearoyl-KDO2-lipid IVA + Acyl-carrier protein (R12193, EC 2.3.1.-). Catalysed by Kdo2-lipid IVA lauroyltransferase/acyltransferase: htrB.
* 3-Deoxy-D-manno-octulosonyl-lipid IV(A) + CMP-3-deoxy-D-manno-octulosonate <=> Di[3-deoxy-D-manno-octulosonyl]-lipid IV(A) + CMP (R06285, EC 2.4.99.13). Catalysed by 3-deoxy-D-manno-octulosonic-acid transferase: kdtA.

## Other genes on the map
* MVIS_3755: O-Antigen ligase [K02847; EC 2.4.99.26]

The pathway described above: Lipopolysaccharide biosynthesis - Moritella viscosa
KEGG pathway mvs00540
Class: Metabolism > Glycan biosynthesis and metabolism

## Modules complete in this genome
* KDO2-lipid A biosynthesis, Raetz pathway, LpxL-LpxM type (M00060)
